A KEGG organism pathway
Organism: Shinella sp. HZN7 (Prokaryotes > Bacteria > Alphaproteobacteria > Shinella)
The steps and any description are KEGG's general ones. This genome's genes are matched to them by orthology.

[Genes]
* shn_27285: Ku protein [K10979]
* shn_27295: Ku protein [K10979]
* shn_31110: Ku protein [K10979]
* shn_31115: Ku protein [K10979]
* shn_27290: DNA ligase [K01971; EC 6.5.1.1]
* shn_31120: ATP-dependent DNA ligase [K01971; EC 6.5.1.1]
* shn_31130: ATP-dependent DNA ligase [K01971; EC 6.5.1.1]

This pathway is Non-homologous end-joining - Shinella sp. HZN7.
KEGG pathway shz03450
Class: Genetic Information Processing > Replication and repair
